Organism: Camellia sinensis
Source: TeaCyc enzyme list, placed on PMN pathways by enzyme name (computationally predicted pathway/genome database)

Reaction steps:
1. NAD(P)H + 2-oxoglutarate + ammonium + H+ <=> NAD(P)+ + H2O + L-glutamate (EC 1.4.1.3)
   enzyme: glutamate dehydrogenase, encoded by CSS0021774, CSS0022051, CSS0000661, CSS0002183, CSS0002543, CSS0007238, CSS0034454, CSS0046767, CSS0036616, CSS0049880
2. L-glutamate + ATP => γ-L-glutamyl 5-phosphate + ADP (EC 2.7.2.11)
   enzyme: glutamate 5-kinase, encoded by CSS0012426, CSS0033508, CSS0013546, CSS0036237, CSS0049625
3. γ-L-glutamyl 5-phosphate + NADPH + H+ => L-glutamate 5-semialdehyde + phosphate + NADP+ (EC 1.2.1.41)
   enzyme: glutamate-5-semialdehyde dehydrogenase, encoded by CSS0012426, CSS0033508, CSS0013546, CSS0036237, CSS0049625
4. L-glutamate + L-glutamate 5-semialdehyde => L-ornithine + 2-oxoglutarate (EC 2.6.1.13)
   enzyme: ornithine aminotransferase, encoded by CSS0028491, CSS0030893, CSS0044711, CSS0034369, CSS0017067

Genes (20): CSS0021774, CSS0022051, CSS0000661, CSS0002183, CSS0002543, CSS0007238, CSS0034454, CSS0046767, CSS0036616, CSS0049880, CSS0012426, CSS0033508, CSS0013546, CSS0036237, CSS0049625, CSS0028491, CSS0030893, CSS0044711, CSS0034369, CSS0017067

Pathway name: L-ornithine biosynthesis II

Identifier: ARGININE-SYN4-PWY
Pathway class: L-Ornithine Biosynthesis
Evidence in the reference record: computational

Summary (from the reference record of this pathway):
General Background L-ornithine is an amino acid, but it is not a component of proteins nor is it coded for by DNA. In mammals, it plays a role in the urea cycle for the disposal of ammonia where it is synthesized from L-arginine by arginase 1. It is also a precursor of L-arginine synthesis in the urea cycle and nitric oxide biosynthesis II (mammals). The initial steps of ornithine biosynthesis in lower organisms proceeds either via N acetylated intermediates or the use of a dedicated carrier protein to protect the intermediates. This is presumed to prevent the spontaneous cyclization of glutamate derivatives, which leads to proline biosynthesis [PMID 12633501]. Indeed in mammals, L-glutamate-5-semialdehyde can spontaneously cyclize to (S)-1-pyrroline-5-carboxylate, an intermediate in L-proline biosynthesis I. In lower organisms that lack the nitric oxide biosynthesis II (mammals) and urea cycle, ornithine participates in the de novo biosynthesis of L-arginine. About this Pathway This pathway describes the de novo biosynthesis of L-ornithine from 2-oxoglutarate which occurs in the mitochondria. L-glutamate is formed from 2-oxoglutarate within the mitochondrial matrix by the mitochondrial glutamate dehydrogenases [PMID 8207021]. L-glutamate is then converted to L-glutamate-5-semialdehyde by mitochondrial δ-1-pyrroline-5-carboxylate synthase [PMID 8761662]. The conversion of L-glutamate-5-semialdehyde to L-ornithine occurs within the mitochondrial lumen by ornithine aminotransferase [PMID 2507357]. At this point, L-ornithine can enter either nitric oxide biosynthesis II (mammals) or urea cycle to synthesize L-arginine.
